# Lipid metabolism > fatty acid metabolism > endoplasmic reticulum-localized fatty acid elongase (FAE) system > fatty acid elongation complex > condensing enzyme activities > 3-ketoacyl-CoA synthase (KCS)

Organism: Arabidopsis thaliana
Source: MapMan bin assignment (MapMan store resource 532)

Genes assigned to this bin (21):
KCS1, KCS16, KCS17, KCS10, KCS4, KCS18, KCS6, KCS8, KCS14, KCS20, KCS19, KCS21, KCS2, KCS9, KCS15, KCS13, KCS7, KCS5, KCS12, KCS11, KCS3

Identifier: 5.1.6.1.1.1
Parent bin: Lipid metabolism > fatty acid metabolism > endoplasmic reticulum-localized fatty acid elongase (FAE) system > fatty acid elongation complex > condensing enzyme activities
